Organism: Cohnella thailandensis. Proteins placed by automatic annotation (unreviewed entries).

Member: phosphatidylglycerol--prolipoprotein diacylglyceryl transferase (EC 2.5.1.145). Genes: lgt (H7B67_25780, A0A841T5G6)
  L-cysteinyl-[prolipoprotein] + a 1,2-diacyl-sn-glycero-3-phospho-(1'-sn-glycerol) = an S-1,2-diacyl-sn-glyceryl-L-cysteinyl-[prolipoprotein] + sn-glycerol 1-phosphate + H(+) [RHEA:56712]

Pathway: lipoprotein biosynthesis (diacylglyceryl transfer) (protein modification) in Cohnella thailandensis.
